Organism: Fusarium mangiferae. Proteins placed by automatic annotation (unreviewed entries).

Other members. Genes: FMAN_08104 (A0A1L7U3D0)

Pathway: iron-sulfur cluster biosynthesis (cofactor biosynthesis) in Fusarium mangiferae.
